N(7)-methylguanine-tRNA biosynthesis in Geospiza fortis

Class: tRNA modification. Proteins placed by automatic annotation (unreviewed entries).

Other members. Genes: WDR4 (A0A6I9Z7Z8)
